A KEGG organism pathway
Organism: Desulfurella acetivorans (Prokaryotes > Bacteria > Campylobacterota > Desulfurella)
Genes are placed on KEGG's reference pathway by orthology. The organism may not use every step.

[Reaction sequence 1]
1. D-Fructose 6-phosphate + D-Glyceraldehyde 3-phosphate <=> D-Erythrose 4-phosphate + D-Xylulose 5-phosphate (R01067, EC 2.2.1.1). Catalysed by transketolase: DESACE_00055, DESACE_00060.
2. D-Erythrose 4-phosphate + D-Fructose 6-phosphate <=> Sedoheptulose 7-phosphate + D-Glyceraldehyde 3-phosphate. Sedoheptulose 7-phosphate + D-Glyceraldehyde 3-phosphate <=> D-Erythrose 4-phosphate + D-Fructose 6-phosphate (R08575, EC 2.2.1.2). Catalysed by transaldolase: DESACE_04170.
3. Sedoheptulose 7-phosphate + D-Glyceraldehyde 3-phosphate <=> D-Ribose 5-phosphate + D-Xylulose 5-phosphate (R01641, EC 2.2.1.1). Catalysed by transketolase: DESACE_00055, DESACE_00060.
4. D-Xylulose 5-phosphate <=> D-Ribulose 5-phosphate. D-Ribulose 5-phosphate <=> D-Xylulose 5-phosphate (R01529, EC 5.1.3.1). Catalysed by ribulose-phosphate 3-epimerase: DESACE_03705.
5. D-Ribulose 5-phosphate <=> D-Ribose 5-phosphate. D-Ribose 5-phosphate <=> D-Ribulose 5-phosphate (R01056, EC 5.3.1.6). Catalysed by ribose 5-phosphate isomerase B: DESACE_02925.

[Reaction sequence 2 (genes listed for only part of it)]
1. beta-D-Glucose 6-phosphate => D-Glucono-1,5-lactone 6-phosphate. Reaction R02736 or R10907. No gene is listed for this step.
2. D-Glucono-1,5-lactone 6-phosphate => 6-Phospho-D-gluconate. Reaction R02035. No gene is listed for this step.
3. 6-Phospho-D-gluconate => D-Ribulose 5-phosphate. Reaction R01528 or R10221. No gene is listed for this step.
4. D-Ribulose 5-phosphate <=> D-Xylulose 5-phosphate. Reaction R01529 (DESACE_03705), as in step 4 of reaction sequence 1.
5. From the product of step 3: D-Ribulose 5-phosphate <=> D-Ribose 5-phosphate. Reaction R01056 (DESACE_02925), as in step 5 of reaction sequence 1.
6. D-Ribose 5-phosphate + D-Xylulose 5-phosphate <=> Sedoheptulose 7-phosphate + D-Glyceraldehyde 3-phosphate. Reaction R01641 (DESACE_00055, DESACE_00060), as in step 3 of reaction sequence 1.
7. Sedoheptulose 7-phosphate + D-Glyceraldehyde 3-phosphate <=> D-Erythrose 4-phosphate + D-Fructose 6-phosphate. Reaction R08575 (DESACE_04170), as in step 2 of reaction sequence 1.
8. D-Erythrose 4-phosphate + D-Xylulose 5-phosphate <=> D-Fructose 6-phosphate + D-Glyceraldehyde 3-phosphate. Reaction R01067 (DESACE_00055, DESACE_00060), as in step 1 of reaction sequence 1.
9. D-Fructose 6-phosphate <=> alpha-D-Glucose 6-phosphate. alpha-D-Glucose 6-phosphate <=> D-Fructose 6-phosphate (R13199, EC 5.3.1.9). Catalysed by glucose-6-phosphate isomerase: DESACE_00145.
10. alpha-D-Glucose 6-phosphate <=> beta-D-Glucose 6-phosphate (R02739, EC 5.3.1.9). Catalysed by glucose-6-phosphate isomerase: DESACE_00145.

[Reaction sequence 3 (genes listed for only part of it)]
1. D-Ribulose 5-phosphate + Formaldehyde <=> D-arabino-Hex-3-ulose 6-phosphate. Reaction R05338. No gene is listed for this step.
2. D-arabino-Hex-3-ulose 6-phosphate <=> D-Fructose 6-phosphate. Reaction R05339. No gene is listed for this step.
3. D-Fructose 6-phosphate => D-Fructose 1,6-bisphosphate. ATP + D-Fructose 6-phosphate <=> ADP + D-Fructose 1,6-bisphosphate (R00756, EC 2.7.1.11). Catalysed by 6-phosphofructokinase 1: DESACE_09405.
4. D-Fructose 1,6-bisphosphate <=> D-Glyceraldehyde 3-phosphate. D-Fructose 1,6-bisphosphate <=> Glycerone phosphate + D-Glyceraldehyde 3-phosphate (R01068, EC 4.1.2.13). Catalysed by fructose-bisphosphate aldolase, class II: DESACE_00140.

[Further reactions]
D-Ribose 5-phosphate <=> 5-Phospho-alpha-D-ribose 1-diphosphate. ATP + D-Ribose 5-phosphate <=> AMP + 5-Phospho-alpha-D-ribose 1-diphosphate (R01049, EC 2.7.6.1). Catalysed by ribose-phosphate pyrophosphokinase: DESACE_00515.
D-Glyceraldehyde => D-Glycerate. D-Glyceraldehyde + H2O + Oxidized ferredoxin <=> D-Glycerate + H+ + Reduced ferredoxin (R08571, EC 1.2.7.5). Catalysed by aldehyde:ferredoxin oxidoreductase: DESACE_00675, DESACE_06230.
D-Fructose 1,6-bisphosphate => D-Fructose 6-phosphate. D-Fructose 1,6-bisphosphate + H2O <=> D-Fructose 6-phosphate + Orthophosphate (R00762, EC 3.1.3.11). Catalysed by fructose-1,6-bisphosphatase I: DESACE_06075.
alpha-D-Glucose 6-phosphate <=> beta-D-Fructose 6-phosphate (R02740, EC 5.3.1.9). Catalysed by glucose-6-phosphate isomerase: DESACE_00145.
alpha-D-Ribose 1-phosphate <=> D-Ribose 5-phosphate (R01057, EC 5.4.2.2). Catalysed by phosphomannomutase / phosphoglucomutase: DESACE_08805.

Name of this pathway: Pentose phosphate pathway - Desulfurella acetivorans
KEGG pathway dav00030
Class: Metabolism > Carbohydrate metabolism

[Modules complete in this genome]
PRPP biosynthesis, ribose-5P => PRPP (M00005)
Pentose phosphate pathway, non-oxidative phase, fructose-6P => ribose-5P (M00007)
